# Toluene degradation - Burkholderia sola
KEGG pathway bsoa00623
Organism: Burkholderia sola (Prokaryotes > Bacteria > Betaproteobacteria > Burkholderia)
Derived from the reference map by orthology, which does not show that the pathway is active here.
Only part of this genome's gene assignments is listed here.
Class: Metabolism > Xenobiotics biodegradation and metabolism

## Reactions
- 4-Methylcatechol => 3-Methyl-cis,cis-hexadienedioate. 4-Methylcatechol + Oxygen <=> 3-Methyl-cis,cis-hexadienedioate (R05299, EC 1.13.11.1). Catalysed by catechol 1,2-dioxygenase: catA (ACVQKU_29035).
